Protein modification > phosphorylation > TKL protein kinase superfamily > receptor-like protein kinase (RLCK-XII)
Punica granatum, MapMan bin assignment (PLAZA 5.0)

Identifier: 18.4.1.42
Parent bin: Protein modification > phosphorylation > TKL protein kinase superfamily

Genes assigned to this bin (9):
PGR031G0847, PGR031G1049, PGR031G1496, PGR042G1675, PGR042G3092, PGR042G3270, PGR042G3485, PGR083G1468, PGR119G0278
